One subsystem of AGORA2 Kallipyga massiliensis ph2, a genome-scale metabolic model of Kallipyga massiliensis ph2, version 2.01: 22 reactions and 14 genes.
Reactions are grouped by the subsystem they have in other AGORA2 strains.

1. alkaline phosphatase (Dihydroneopterin), EC 3.1.3.1
   7,8-dihydroneopterin 3-triphosphate(4-) + 3 H2O -> Dihydroneopterin + 2 H+ + 3 phosphate  (cytoplasm)
   Genes: g.206992.CDS.901

2. dihydropteroate synthase, EC 2.5.1.15
   2-Amino-4-hydroxy-6-hydroxymethyl-7,8-dihydropteridine + 4-Aminobenzoate -> Dihydropteroate + H2O  (cytoplasm)
   Genes: g.206992.CDS.341

3. dihydrofolate synthase, EC 6.3.2.12
   ATP + Dihydropteroate + L-glutamate -> ADP + 7,8-Dihydrofolate + H+ + phosphate  (cytoplasm)
   Genes: (g.206992.CDS.98 or g.206992.CDS.1486) and (g.206992.CDS.1486 or g.206992.CDS.98)

4. dihydrofolate reductase, EC 1.5.1.3
   7,8-Dihydrofolate + NADP+ <-> Folate + NADPH  (cytoplasm)
   Genes: g.206992.CDS.869

5. Dihydrofolate Reductase, EC 1.5.1.3
   7,8-Dihydrofolate + H+ + NADPH <-> NADP+ + 5,6,7,8-Tetrahydrofolate  (cytoplasm)
   Genes: g.206992.CDS.869

6. TetrahydrofolateL-glutamate gamma-ligase (ADP-forming), EC 6.3.2.17
   ATP + L-glutamate + 5,6,7,8-Tetrahydrofolate -> ADP + H+ + phosphate + Tetrahydrofolyl-[Glu](2)  (cytoplasm)
   Genes: (g.206992.CDS.98 or g.206992.CDS.1486) and (g.206992.CDS.98 or g.206992.CDS.1486)

7. Formate-Tetrahydrofolate Ligase, EC 6.3.2.17
   ATP + Formate + 5,6,7,8-Tetrahydrofolate -> 10-Formyltetrahydrofolate + ADP + phosphate  (cytoplasm)
   Genes: g.206992.CDS.1589

8. Folylpolyglutamate Synthetase (10Fthf), EC 6.3.2.17
   10-Formyltetrahydrofolate + ATP + 4 L-glutamate -> 10-formyltetrahydrofolate-[Glu](5) + ADP + 3 H2O + H+ + phosphate  (cytoplasm)
   Genes: (g.206992.CDS.1486 or g.206992.CDS.98) and (g.206992.CDS.98 or g.206992.CDS.1486)

9. Methenyltetrahydrofolate Cyclohydrolase, EC 3.5.4.9
   H2O + 5,10-Methenyltetrahydrofolate <-> 10-Formyltetrahydrofolate + H+  (cytoplasm)
   Genes: g.206992.CDS.1589 or (g.206992.CDS.1148 and g.206992.CDS.1148)

10. Glutamate formiminotransferase (EC 2.1.2.5) @ Glutamate formyltransferase
   5-Formiminotetrahydrofolate + L-glutamate <-> N-Formimidoyl-L-glutamate + H+ + 5,6,7,8-Tetrahydrofolate  (cytoplasm)
   Genes: g.206992.CDS.124 or g.206992.CDS.1257

11. Glycine Cleavage System, EC 2.1.2.10
   Glycine + NAD+ + 5,6,7,8-Tetrahydrofolate -> CO2 + 5,10-Methylenetetrahydrofolate + NADH + Ammonium  (cytoplasm)
   Genes: g.206992.CDS.87

12. methylenetetrahydrofolate reductase NADPH2, EC 1.5.1.20
   5-Methyltetrahydrofolate + NADP+ <-> 2 H+ + 5,10-Methylenetetrahydrofolate + NADPH  (cytoplasm)

13. Methylenetetrahydrofolate Dehydrogenase (NADP), EC 1.5.1.5
   5,10-Methylenetetrahydrofolate + NADP+ <-> 5,10-Methenyltetrahydrofolate + NADPH  (cytoplasm)
   Genes: g.206992.CDS.1148 and g.206992.CDS.1148

14. aminomethyltransferase
   5-formyltetrahydrofolate(2-) + H+ <-> H2O + 5,10-Methenyltetrahydrofolate  (cytoplasm)
   Genes: g.206992.CDS.87

15. Formiminotetrahydrofolate Cyclodeaminase (Ec 4.3.1.4), EC 3.2.1.18
   5-Formiminotetrahydrofolate + 2 H+ <-> 5,10-Methenyltetrahydrofolate + Ammonium  (cytoplasm)
   Genes: g.206992.CDS.727

16. 5-Formethyltetrahydrofolate Cyclo-Ligase, EC 6.3.3.2
   5-formyltetrahydrofolate(2-) + ATP -> ADP + 5,10-Methenyltetrahydrofolate + phosphate  (cytoplasm)
   Genes: g.206992.CDS.10

17. 2-amino-4-hydroxy-6-hydroxymethyldihydropteridine diphosphokinase, EC 2.7.6.3
   2-Amino-4-hydroxy-6-hydroxymethyl-7,8-dihydropteridine + ATP -> 2-Amino-4-hydroxy-6-hydroxymethyl-7,8-dihydropteridine diphosphate + AMP + H+  (cytoplasm)
   Genes: g.206992.CDS.713

18. dihydropteroate synthase, EC 2.5.1.15
   2-Amino-4-hydroxy-6-hydroxymethyl-7,8-dihydropteridine diphosphate + 4-Aminobenzoate -> Dihydropteroate + Diphosphate  (cytoplasm)
   Genes: g.206992.CDS.341

19. GTP 7, 8-8, 9-Dihydrolase, EC 3.5.4.16
   GTP + H2O -> Formamidopyrimidine nucleoside triphosphate  (cytoplasm)
   Genes: g.206992.CDS.360

20. Formamidopyrimidine Nucleoside Triphosphate 7, 8-8, 9-Dihydrolase, EC 3.5.4.16
   Formamidopyrimidine nucleoside triphosphate + H2O -> 2,5-Diaminopyrimidine nucleoside triphosphate + Formate + H+  (cytoplasm)
   Genes: g.206992.CDS.360

21. GTP 7, 8-8, 9-Dihydrolase, EC 3.5.4.16
   2,5-Diaminopyrimidine nucleoside triphosphate -> 2,5-Diamino-6-(5-triphosphoryl-3,4-trihydroxy-2-oxopentyl)- amino-4-oxopyrimidine  (cytoplasm)
   Genes: g.206992.CDS.360

22. 2-Amino-4-Hydroxy-6- (Erythro-1, 2, 3-Trihydroxypropyl) Dihydropteridine Triphosphate 7, 8-8, 9-Dihydrolase, EC 3.5.4.16
   7,8-dihydroneopterin 3-triphosphate(4-) + H2O -> 2,5-Diamino-6-(5-triphosphoryl-3,4-trihydroxy-2-oxopentyl)- amino-4-oxopyrimidine  (cytoplasm)
   Genes: g.206992.CDS.360

Genes: g.206992.CDS.901, g.206992.CDS.869, g.206992.CDS.98, g.206992.CDS.1486, g.206992.CDS.341, g.206992.CDS.87, g.206992.CDS.727, g.206992.CDS.10, g.206992.CDS.1589, g.206992.CDS.124, g.206992.CDS.1257, g.206992.CDS.713, g.206992.CDS.1148, g.206992.CDS.360

Subsystem: Folate metabolism